Organism: Eucalyptus grandis
Source: MapMan bin assignment (PLAZA 5.0)

Genes assigned to this bin (4):
Eucgr.K02323 Eucgr.L03158 LOC104430154 LOC104431531

MapMan bin: Protein homeostasis > proteolysis > protease inhibitor activities > Kunitz protease inhibitor
Identifier: 19.4.6.2
Parent bin: Protein homeostasis > proteolysis > protease inhibitor activities
